Aminobenzoate degradation in Neosartorya fischeri (strain ATCC 1020 / DSM 3700 / FGSC A1164 / NRRL 181)
Subsystem of Path2Models BMID000000141282, a genome-scale metabolic model of Neosartorya fischeri (strain ATCC 1020 / DSM 3700 / FGSC A1164 / NRRL 181). It holds 3 reactions and 3 genes.
The model assigns no subsystems; reactions are grouped by the KEGG pathway of their KEGG reaction, so a group may be only a fragment of its pathway. Arrows are two-way because the pipeline did not curate directions.

1. (S)-3-Hydroxybutanoyl-CoA hydro-lyase (MNXR1863_i), EC 4.2.1.-, 4.2.1.116, 4.2.1.17, 4.2.1.55
   H2O + crotonoyl-CoA(4-) ⇌ (S)-3-hydroxybutanoyl-CoA(4-)  (intracellular)
   Genes: echA
   KEGG R03026

2. R06851 (MNXR16938_i), EC 1.14.13.-
   H2O + NADP(+) + benzene-1,2,4-triol ⇌ H(+) + hydroquinone + dioxygen + NADPH  (intracellular)
   Genes: NFIA_049370
   KEGG R06851

3. benzoate,NADPH:oxygen oxidoreductase (4-hydroxylating) (MNXR7583_i), EC 1.14.13.12
   H(+) + benzoate + dioxygen + NADPH ⇌ 4-hydroxybenzoate + H2O + NADP(+)  (intracellular)
   Genes: NFIA_090480
   KEGG R01295

Genes: echA, NFIA_049370, NFIA_090480